MapMan bin: Carbohydrate metabolism > mannose metabolism > phosphosugar phosphatase
Species: Physcomitrium patens
Database: MapMan bin assignment (PLAZA 5.0)
Identifier: 3.6.4
Parent bin: Carbohydrate metabolism > mannose metabolism

Genes assigned to this bin (2):
- LOC112294992 (2-deoxyglucose-6-phosphatase)
- Pp3c4_20960
